Protein homeostasis > ubiquitin-proteasome system > ubiquitin-fold protein conjugation > RUB/NEDD8 conjugation (neddylation) > RUB activating E1 heterodimer > small component AXR1/AXL
Miscanthus sinensis, MapMan bin assignment (PLAZA 5.0)

Identifier: 19.2.2.3.2.2
Parent bin: Protein homeostasis > ubiquitin-proteasome system > ubiquitin-fold protein conjugation > RUB/NEDD8 conjugation (neddylation) > RUB activating E1 heterodimer

Genes assigned to this bin (3):
- Misin09G126000
- Misin02G012500
- Misin01G026000
